Organism: Corynebacterium urealyticum DSM 7109. Proteins placed by automatic annotation (unreviewed entries).

Other members. Genes: cu0329 (B1VEV0)

Pathway: mycobactin biosynthesis (siderophore biosynthesis) in Corynebacterium urealyticum DSM 7109.
